FAD biosynthesis in Xaviernesmea oryzae

Class: Cofactor biosynthesis. Proteins placed by automatic annotation (unreviewed entries).

Sub-pathway: FAD from FMN
Step 1 of 1: FAD synthase (EC 2.7.7.2); riboflavin kinase (EC 2.7.1.26). Genes: BJF93_18270 (A0A1Q9ATU4)
  FMN + ATP + H(+) = FAD + diphosphate [RHEA:17237]
  riboflavin + ATP = FMN + ADP + H(+) [RHEA:14357]
